MapMan bin: Protein homeostasis > ubiquitin-proteasome system > ubiquitin-fold protein deconjugation > ubiquitin deconjugation > UBP deubiquitinase activities > deubiquitinase (UBP5/8-11)
Species: Marchantia polymorpha
Database: MapMan bin assignment (PLAZA 5.0)
Identifier: 19.2.3.1.1.3
Parent bin: Protein homeostasis > ubiquitin-proteasome system > ubiquitin-fold protein deconjugation > ubiquitin deconjugation > UBP deubiquitinase activities

Genes assigned to this bin (2):
- Mapoly0003s0311
- Mapoly0004s0252
